Organism: Digitaria exilis
Source: MapMan bin assignment (PLAZA 5.0)

Genes assigned to this bin (19):
Dexi3B01G0016710, Dexi2A01G0024310, Dexi5A01G0022700, Dexi4A01G0001430, Dexi5B01G0022930, Dexi5B01G0024270, Dexi2B01G0023000, Dexi2B01G0022450, Dexi3A01G0017230, Dexi4B01G0001580, DexiUA01G0011380, Dexi7A01G0001580, Dexi9B01G0044910, Dexi3B01G0017680, Dexi9A01G0045620, Dexi5B01G0005980, Dexi3A01G0012570, Dexi5A01G0024030, Dexi3B01G0012730

MapMan bin: Protein homeostasis > ubiquitin-proteasome system > ubiquitin-fold protein conjugation > ubiquitin conjugation (ubiquitylation) > ubiquitin-ligase E3 activities > RING-domain E3 ligase activities > RING-H2-class ligase activities > CTL-subclass ligase
Identifier: 19.2.2.1.4.3.3.3
Parent bin: Protein homeostasis > ubiquitin-proteasome system > ubiquitin-fold protein conjugation > ubiquitin conjugation (ubiquitylation) > ubiquitin-ligase E3 activities > RING-domain E3 ligase activities > RING-H2-class ligase activities
